A KEGG organism pathway
Organism: Xenorhabdus griffiniae (Prokaryotes > Bacteria > Enterobacteria > Xenorhabdus)
Genes are placed on KEGG's reference pathway by orthology. The organism may not use every step.
Only part of this genome's gene assignments is listed here.

## Reactions
Chloroacetaldehyde => Chloroacetic acid. Chloroacetaldehyde + NAD+ + H2O <=> Chloroacetic acid + NADH + H+ (R05286, EC 1.2.1.3). Catalysed by aldehyde dehydrogenase (NAD+): QL128_04230.
trans-3-Chloro-2-propene-1-ol => trans-3-Chloroallyl aldehyde. trans-3-Chloro-2-propene-1-ol + NAD+ <=> trans-3-Chloroallyl aldehyde + NADH + H+ (R05233, EC 1.1.1.1). Catalysed by S-(hydroxymethyl)glutathione dehydrogenase / alcohol dehydrogenase: QL128_11510; acetaldehyde dehydrogenase / alcohol dehydrogenase: adhE (QL128_09820); alcohol dehydrogenase: yiaY (QL128_12895).
trans-3-Chloroallyl aldehyde => trans-3-Chloroacrylic acid. trans-3-Chloroallyl aldehyde + H2O <=> trans-3-Chloroacrylic acid + 2 H+ (R05237, EC 1.2.1.3). Catalysed by aldehyde dehydrogenase (NAD+): QL128_04230.
cis-3-Chloro-2-propene-1-ol => cis-3-Chloroallyl aldehyde. cis-3-Chloro-2-propene-1-ol + NAD+ <=> cis-3-Chloroallyl aldehyde + NADH + H+ (R05234, EC 1.1.1.1). Catalysed by S-(hydroxymethyl)glutathione dehydrogenase / alcohol dehydrogenase: QL128_11510; acetaldehyde dehydrogenase / alcohol dehydrogenase: adhE; alcohol dehydrogenase: yiaY.
cis-3-Chloroallyl aldehyde => cis-3-Chloroacrylic acid. cis-3-Chloroallyl aldehyde + H2O <=> cis-3-Chloroacrylic acid + 2 H+ (R05238, EC 1.2.1.3). Catalysed by aldehyde dehydrogenase (NAD+): QL128_04230.

This pathway is Chloroalkane and chloroalkene degradation - Xenorhabdus griffiniae.
KEGG pathway xgr00625
Class: Metabolism > Xenobiotics biodegradation and metabolism
